MapMan bin: Protein homeostasis > ubiquitin-proteasome system > 26S proteasome > 19S regulatory particle > ATPase components > regulatory component RPT2
Species: Triticum dicoccoides
Database: MapMan bin assignment (PLAZA 5.0)
Identifier: 19.2.5.2.1.2
Parent bin: Protein homeostasis > ubiquitin-proteasome system > 26S proteasome > 19S regulatory particle > ATPase components

Genes assigned to this bin (3):
- LOC119353155 (26S proteasome regulatory subunit 4 homolog)
- LOC119296378 (26S proteasome regulatory subunit 4 homolog)
- LOC119285441 (26S proteasome regulatory subunit 4 homolog)
